Carbohydrate-active enzymes of one genome, by CAZy family (locus or protein name [GenBank protein]).
Glycoside Hydrolases (GH) in 34 proteins; GlycosylTransferases (GT) in 29 proteins; Polysaccharide Lyases (PL) in 2 proteins; Carbohydrate Esterases (CE) in 2 proteins; Carbohydrate-Binding Modules (CBM) in 10 proteins

GH1
  CTW00_01621 (BglA) [ATX39797.1]
  CTW00_01618 (BglH) [ATX39794.1]
  CTW00_01905 (Gmud_2) [ATX40080.1]
  CTW00_00929 (Gmud_1) [ATX39129.1]
GH2
  CTW00_00132 [ATX38375.1]
GH3
  CTW00_01250 (Nag3) [ATX39431.1]
GH13
  CTW00_00464 (TreA) [ATX38705.1]
  CTW00_00886 (DexB) [ATX39086.1]
  CTW00_00368 (MalL) [ATX38610.1]
GH13+CBM20
  CTW00_01314 (AmyA) [ATX39495.1]
GH18
  CTW00_00286 (Endof2) [ATX38528.1]
GH20
  CTW00_00922 [ATX39122.1]
GH23
  CTW00_01581 [ATX39757.1]
GH25
  CTW00_01847 [ATX40022.1]
GH32
  CTW00_00224 (ScrB) [ATX38466.1]
GH35
  CTW00_00606 (BgA) [ATX38823.1]
GH36
  CTW00_01069 (AgasK) [ATX39251.1]
GH38
  CTW00_00920 (MngB) [ATX39120.1]
GH73
  CTW00_01682 [ATX39858.1]
  CTW00_00182 (LytG) [ATX38424.1]
  CTW00_01683 [ATX39859.1]
GH77
  CTW00_01324 (MalQ) [ATX39505.1]
GH79
  CTW00_01247 (fragment) [ATX39428.1]
  CTW00_01248 (fragment) [ATX39429.1]
GH88
  CTW00_00801 (UgL) [ATX39002.1]
GH92
  CTW00_00917 [ATX39117.1]
GH125
  CTW00_00919 [ATX39119.1]
GH170
  CTW00_01904 [ATX40079.1]
GHnc
  CTW00_00524 (IsaA) [ATX38765.1]
GT2
  CTW00_00386 (IcaA) [ATX38628.1]
  CTW00_01734 [ATX39910.1]
  CTW00_01043 (Epsh_1) [ATX39225.1]
  CTW00_01731 (Epsj_2) [ATX39907.1]
  CTW00_01736 [ATX39912.1]
  CTW00_01741 (WfgD) [ATX39917.1]
  CTW00_01046 (Epsh_2) [ATX39228.1]
  CTW00_01945 (CsbB) [ATX40120.1]
  CTW00_01416 (EpsE) [ATX39597.1]
GT4
  CTW00_01742 [ATX39918.1]
  CTW00_01939 (DgS) [ATX40114.1]
  CTW00_01938 [ATX40113.1]
  CTW00_01419 (PimB) [ATX39600.1]
  CTW00_01055 (Gtf1) [ATX39237.1]
GT5
  CTW00_01769 (GlgA) [ATX39945.1]
GT8
  CTW00_01056 (Gtf2_2) [ATX39238.1]
  CTW00_01047 (Gtf2_1) [ATX39229.1]
GT28
  CTW00_01145 (MurG) [ATX39326.1]
GT35
  CTW00_01325 (GlgP) [ATX39506.1]
GT51
  CTW00_00711 (Pbpf_2) [ATX38912.1]
  CTW00_00437 (Pbpf_1) [ATX38679.1]
  CTW00_00096 (PonA) [ATX38339.1]
GT101+GT2
  CTW00_01045 (Epsj_1) [ATX39227.1]
GT113
  CTW00_01044 (WbbI) [ATX39226.1]
GT119
  CTW00_01842 (FtsW) [ATX40017.1]
  CTW00_01797 (RodA) [ATX39973.1]
GTnc
  CTW00_01737 [ATX39913.1]
  CTW00_01730 [ATX39906.1]
PL12
  CTW00_00805 (HepC) [ATX39006.1]
CE4
  CTW00_01230 (PgdA) [ATX39411.1]
CE9
  CTW00_00128 (NagA) [ATX38371.1]
CBM34+GH13
  CTW00_01313 [ATX39494.1]
CBM40+GH33
  CTW00_00337 (Nana_2) [ATX38579.1]
CBM41+CBM41+GH13+CBM41+CBM41+CBM48+GH13
  CTW00_00888 (PulA) [ATX39088.1]
CBM41+CBM48+GH13
  CTW00_01773 (AmyX) [ATX39949.1]
CBM48+GH13
  CTW00_01772 (GlgB) [ATX39948.1]
CBM50
  CTW00_00952 [ATX39152.1]
CBM70+PL8
  CTW00_00807 (HylB) [ATX39008.1]

Together, these records describe Streptococcus iniae FP5228.